Beta-alanine metabolism in Vibrio campbellii ATCC BAA 1116
Subsystem of AGORA2 Vibrio campbellii ATCC BAA 1116, a genome-scale metabolic model of Vibrio campbellii ATCC BAA 1116, version 2.01. It holds 4 reactions and 2 genes.

- 4-Aminobutanal + Water + Nicotinamide adenine dinucleotide → 4-Aminobutanoate + 2 proton + Nicotinamide adenine dinucleotide - reduced in the cytosol. Aminobutyraldehyde Dehydrogenase (EC 1.2.1.-, 1.2.1.19, 1.2.1.3), encoded by Vibrio_campbellii_ATCC_BAA_1116__.RAST.CDS.291 or Vibrio_campbellii_ATCC_BAA_1116__.RAST.CDS.4745.
- 4-Aminobutanal + Water + Nicotinamide adenine dinucleotide phosphate ⇌ 4-Aminobutanoate + 2 proton + Nicotinamide adenine dinucleotide phosphate - reduced in the cytosol. 4-Aminobutyraldehyde:nad[c]+ oxidoreductase (EC 1.2.1.3), encoded by Vibrio_campbellii_ATCC_BAA_1116__.RAST.CDS.291 or Vibrio_campbellii_ATCC_BAA_1116__.RAST.CDS.4745.
- L-aspartate + proton → beta-alanine + Carbon dioxide in the cytosol. Aspartate 1-Decarboxylase (EC 4.1.1.11, 4.1.1.15), no gene assigned.
- beta-Aminopropion aldehyde + Water + Nicotinamide adenine dinucleotide → beta-alanine + 2 proton + Nicotinamide adenine dinucleotide - reduced in the cytosol. Beta-Aminopropion Aldehyde:NAD+ Oxidoreductase, encoded by Vibrio_campbellii_ATCC_BAA_1116__.RAST.CDS.4745 or Vibrio_campbellii_ATCC_BAA_1116__.RAST.CDS.291.

Genes: Vibrio_campbellii_ATCC_BAA_1116__.RAST.CDS.291, Vibrio_campbellii_ATCC_BAA_1116__.RAST.CDS.4745